Protoporphyrin-IX biosynthesis in Siminovitchia acidinfaciens

Class: Porphyrin-containing compound metabolism. Proteins placed by automatic annotation (unreviewed entries).

Sub-pathway: 5-aminolevulinate from L-glutamyl-tRNA(Glu)
Step 1 of 2: glutamyl-tRNA reductase (EC 1.2.1.70). Genes: hemA (D4T97_005510, A0A429Y4E4), hemA (D4T97_003155, A0A429Y7U0)
  (S)-4-amino-5-oxopentanoate + tRNA(Glu) + NADP(+) = L-glutamyl-tRNA(Glu) + NADPH + H(+) [RHEA:12344]
Step 2 of 2: glutamate-1-semialdehyde 2,1-aminomutase (EC 5.4.3.8). Genes: hemL (D4T97_005485, A0A429Y481)
  (S)-4-amino-5-oxopentanoate = 5-aminolevulinate [RHEA:14265]

Sub-pathway: coproporphyrinogen-III from 5-aminolevulinate
Step 1 of 4: porphobilinogen synthase (EC 4.2.1.24). Genes: hemB (D4T97_005490, A0A429Y490)
  2 5-aminolevulinate = porphobilinogen + 2 H2O + H(+) [RHEA:24064]
Step 3 of 4: uroporphyrinogen-III synthase (EC 4.2.1.75). Genes: D4T97_005495 (A0A429Y483)
  hydroxymethylbilane = uroporphyrinogen III + H2O [RHEA:18965]
Step 4 of 4: uroporphyrinogen decarboxylase (EC 4.1.1.37). Genes: hemE (D4T97_007920, A0A429Y1T9)
  uroporphyrinogen III + 4 H(+) = coproporphyrinogen III + 4 CO2 [RHEA:19865]
